Organism: Mus musculus
Source: Rat Genome Database disease ontology annotations
Evidence codes: ISO sequence orthology

Genes annotated directly (1):
- Tat (tyrosine aminotransferase): ISO from OMIM; ISO from ClinVar PMID:1357662

Disease: tyrosinemia type II
A tyrosinemia that has material basis in deficiency of hepatic tyrosine aminotransferase located in the liver and is characterized by keratitis, painful palmoplantar hyperkeratosis, mental retardation, and elevated serum tyrosine levels.
Identifier: DOID:0050725
Synonyms: hereditary tyrosinemia type II; oculocutaneous tyrosinemia; Richner-Hanhart syndrome; Richner-Hanhart syndromes; Richner-Hanhart syndrome, tyrosinosis, oculocutaneous type; type 2 tyrosinemia
Parent terms: is a skin disease; is a liver disease; is a tyrosinemia
